2-oxoisovalerate decarboxylation to isobutanoyl-CoA in Paragemmobacter aquarius
Subsystem of Gemmobacter-aquarius (paromita98/RECONSTRUCTION-OF-GENOME-SCALE-METABOLIC-MODEL), a genome-scale metabolic model of Paragemmobacter aquarius. It holds 21 reactions and 8 genes.

1. pyruvate:NAD+ 2-oxidoreductase (CoA-acetylating), EC 1.8.1.4, 1.6.4.3
   Pyruvate + NAD + CoA => CO2 + NADH + Acetyl-CoA  (cytosol)
   Genes: NZ_CP028918_1_1621547_1622947 or NZ_CP028918_1_2723705_2724928 or NZ_CP028918_1_2725475_2726848

2. glycine synthase, EC 1.4.4.2
   NAD + Glycine + Tetrahydrofolate => CO2 + NH3 + NADH + 5-10-Methylenetetrahydrofolate  (cytosol)
   Genes: NZ_CP028918_1_2831531_2834359 or NZ_CP028918_1_1621547_1622947 or NZ_CP028918_1_2725475_2726848 or NZ_CP028918_1_2829946_2831037

3. Dihydrolipoamide:NAD+ oxidoreductase, EC 1.8.1.4, 1.6.4.3
   NAD + Dihydrolipoamide <=> H+ + NADH + Lipoamide  (cytosol)
   Genes: NZ_CP028918_1_1621547_1622947 or NZ_CP028918_1_2725475_2726848

4. 3-methyl-2-oxobutanoate:[dihydrolipoyllysine-residue (2-methylpropanoyl)transferase] lipoyllysine 2-oxidoreductase (decarboxylating, acceptor-2-methylpropanoylating), EC 1.2.4.4, 1.2.4.3
   H+ + 3-Methyl-2-oxobutanoate + Lipoamide => CO2 + S-(2-Methylpropionyl)-dihydrolipoamide  (cytosol)
   Genes: NZ_CP028918_1_1259404_1258487 or NZ_CP028918_1_2249053_2250015

5. 2-methylpropanoyl-CoA:enzyme N6-(dihydrolipoyl)lysine S-(2-methylpropanoyl)transferase, EC 2.3.1.168
   Isobutyryl-CoA + Dihydrolipoamide <=> CoA + S-(2-Methylpropionyl)-dihydrolipoamide  (cytosol)

6. rxn07431, EC 1.2.4.4, 1.2.4.3
   Lipoamide + 2-Methyl-1-hydroxypropyl-TPP <=> TPP + S-(2-Methylpropionyl)-dihydrolipoamide  (cytosol)
   Genes: NZ_CP028918_1_1259404_1258487 or NZ_CP028918_1_2249053_2250015

7. rxn07430, EC 1.2.4.4, 1.2.4.3
   H+ + TPP + 3-Methyl-2-oxobutanoate => CO2 + 2-Methyl-1-hydroxypropyl-TPP  (cytosol)
   Genes: NZ_CP028918_1_1259404_1258487 or NZ_CP028918_1_2249053_2250015

8. rxn07432, EC 1.2.4.4, 1.2.4.3
   H+ + TPP + 4MOP => CO2 + 3-Methyl-1-hydroxybutyl-TPP  (cytosol)
   Genes: NZ_CP028918_1_1259404_1258487 or NZ_CP028918_1_2249053_2250015

9. rxn07433, EC 1.2.4.4, 1.2.4.3
   Lipoamide + 3-Methyl-1-hydroxybutyl-TPP <=> TPP + S-(3-Methylbutanoyl)-dihydrolipoamide-E  (cytosol)
   Genes: NZ_CP028918_1_1259404_1258487 or NZ_CP028918_1_2249053_2250015

10. rxn07434, EC 1.2.4.4, 1.2.4.3
   H+ + TPP + 3MOP => CO2 + 2-Methyl-1-hydroxybutyl-TPP  (cytosol)
   Genes: NZ_CP028918_1_1259404_1258487 or NZ_CP028918_1_2249053_2250015

11. rxn07435, EC 1.2.4.4, 1.2.4.3
   Lipoamide + 2-Methyl-1-hydroxybutyl-TPP <=> TPP + S-(2-Methylbutanoyl)-dihydrolipoamide-E  (cytosol)
   Genes: NZ_CP028918_1_1259404_1258487 or NZ_CP028918_1_2249053_2250015

12. (S)-2-methylbutanoyl-CoA:enzyme N6-(dihydrolipoyl)lysine S-(2-methylbutanoyl)transferase, EC 2.3.1.168
   Dihydrolipoamide + 2-Methylbutyryl-CoA <=> CoA + S-(2-Methylbutanoyl)-dihydrolipoamide-E  (cytosol)

13. 3-methylbutanoyl-CoA:enzyme N6-(dihydrolipoyl)lysine S-(3-methylbutanoyl)transferase, EC 2.3.1.168
   Isovaleryl-CoA + Dihydrolipoamide <=> CoA + S-(3-Methylbutanoyl)-dihydrolipoamide-E  (cytosol)

14. 4-methyl-2-oxopentanoate:[dihydrolipoyllysine-residue (2-methylpropanoyl)transferase] lipoyllysine 2-oxidoreductase (decarboxylating, acceptor-2-methylpropanoylating), EC 1.2.4.4, 1.2.4.3
   H+ + 4MOP + Lipoamide => CO2 + S-(3-Methylbutanoyl)-dihydrolipoamide-E  (cytosol)
   Genes: NZ_CP028918_1_1259404_1258487 or NZ_CP028918_1_2249053_2250015

15. (S)-3-Methyl-2-oxopentanoate:[dihydrolipoyllysine-residue (2-methylpropanoyl)transferase] lipoyllysine 2-oxidoreductase (decarboxylating, acceptor-2-methylpropanoylating), EC 1.2.4.4, 1.2.4.3
   H+ + Lipoamide + 3MOP => CO2 + S-(2-Methylbutanoyl)-dihydrolipoamide-E  (cytosol)
   Genes: NZ_CP028918_1_1259404_1258487 or NZ_CP028918_1_2249053_2250015

16. 2-oxoadipate dehydrogenase complex, EC 1.2.4.2
   H+ + NAD + CoA + 2-Oxoadipate => CO2 + NADH + Glutaryl-CoA  (cytosol)
   Genes: NZ_CP028918_1_2720680_2723595 or NZ_CP028918_1_1621547_1622947 or NZ_CP028918_1_2723705_2724928 or NZ_CP028918_1_2725475_2726848

17. branched chain alpha-keto acid dehydrogenase E2 subunit (din3), EC 2.3.1.168
   Dihydrolipoamide + 2-Methylbutyryl-CoA <=> CoA + S-(2-Methylbutanoyl)-dihydrolipoamide  (cytosol)

18. branched chain alpha-keto acid dehydrogenase E2 subunit (din3), EC 2.3.1.168
   Isovaleryl-CoA + Dihydrolipoamide <=> CoA + S-(3-Methylbutanoyl)-dihydrolipoamide  (cytosol)

19. dihydrolipoylprotein:NAD+ oxidoreductase, EC 1.8.1.4, 1.6.4.3
   NAD + Dihydrolipolprotein <=> H+ + NADH + Lipoylprotein  (cytosol)
   Genes: NZ_CP028918_1_1621547_1622947 or NZ_CP028918_1_2725475_2726848

20. 2-Oxoglutarate dehydrogenase complex, EC 1.2.4.2
   NAD + 2-Oxoglutarate + CoA => CO2 + NADH + Succinyl-CoA  (cytosol)
   Genes: NZ_CP028918_1_2720680_2723595 or NZ_CP028918_1_1621547_1622947 or NZ_CP028918_1_2723705_2724928 or NZ_CP028918_1_2725475_2726848

21. enzyme N6-(dihydrolipoyl)lysine:NAD+ oxidoreductase, EC 1.8.1.4, 1.6.4.3
   NAD + Dihydrolipoamide-E <=> H+ + NADH + Enzyme N6-(lipoyl)lysine  (cytosol)
   Genes: NZ_CP028918_1_1621547_1622947 or NZ_CP028918_1_2725475_2726848